Organism: Solanum lycopersicum
Source: MapMan bin assignment (MapMan store resource 539)

Genes assigned to this bin (9):
- LOC101243899 (serine/threonine protein phosphatase 2A 57 kDa regulatory subunit B')
- LOC101244838 (serine/threonine protein phosphatase 2A 57 kDa regulatory subunit B')
- LOC101250942 (serine/threonine protein phosphatase 2A 57 kDa regulatory subunit B')
- LOC101251646 (serine/threonine protein phosphatase 2A 57 kDa regulatory subunit B')
- LOC101257170 (serine/threonine protein phosphatase 2A 57 kDa regulatory subunit B')
- LOC101257402 (serine/threonine protein phosphatase 2A 57 kDa regulatory subunit B')
- LOC101268818 (serine/threonine protein phosphatase 2A 57 kDa regulatory subunit B')
- Solyc01g111790
- Solyc07g049220

MapMan bin: Protein modification > phosphorylation > protein serine/threonine phosphatase superfamily > PPP Fe-Zn-dependent phosphatase families > PP2A-class  phosphatase complexes > regulatory component B1
Identifier: 18.4.25.1.2.3
Parent bin: Protein modification > phosphorylation > protein serine/threonine phosphatase superfamily > PPP Fe-Zn-dependent phosphatase families > PP2A-class  phosphatase complexes
